A KEGG organism pathway
Organism: Entomospira culicis (Prokaryotes > Bacteria > Spirochaetota > Entomospira)
Projected from a reference pathway through KEGG orthologs, so not all of it need apply to this organism.
Only part of this genome's gene assignments is listed here.

Genes:
* secA (PVA46_05930): preprotein translocase subunit SecA [K03070; EC 7.4.2.8]
* secE (PVA46_07295): preprotein translocase subunit SecE [K03073]
* secG (PVA46_01665): preprotein translocase subunit SecG [K03075]
* secY (PVA46_06790): preprotein translocase subunit SecY [K03076]
* ffh (PVA46_03240): signal recognition particle subunit SRP54 [K03106; EC 3.6.5.4]
* ftsY (PVA46_02330): fused signal recognition particle receptor [K03110]
* yajC (PVA46_01130): preprotein translocase subunit YajC [K03210]
* secD (PVA46_01135): SecD/SecF fusion protein [K12257]

Name of this pathway: Quorum sensing - Entomospira culicis
KEGG pathway ecul02024
Class: Cellular Processes > Cellular community - prokaryotes

Quorum sensing (QS) is a regulatory system that allows bacteria to share information about cell density and adjust gene expression accordingly. All QS bacteria produce and release chemical signal molecules called autoinducers (AIs) that increase in concentration as a function of cell density. The most commonly studied AIs belong to one of the following three categories: acylated homoserine lactones, also referred to as AI-1, used by Gram-negative bacteria; peptide signals, used by Gram-positive bacteria; and AI-2, used by both Gram-negative and Gram-positive bacteria. QS can be divided into at least 4 steps: production of AIs by the bacterial cell; release of AIs, either actively or passively, into the surrounding environment; recognition of AIs by specific receptors; and leading to changes in gene regulation once they exceed a threshold concentration. The processes controlled by QS include virulence, competence, conjugation, antibiotic production, motility, sporulation, and biofilm formation.
